DUMP biosynthesis in Halobaculum gomorrense

Class: Pyrimidine metabolism. Proteins placed by automatic annotation (unreviewed entries).

Sub-pathway: dUMP from dCTP (dUTP route)
Step 1 of 2: dCTP deaminase (EC 3.5.4.13). Genes: dcd (SAMN05443636_0096, A0A1M5JHC0)
  dCTP + H2O + H(+) = dUTP + NH4(+) [RHEA:22680]
